One subsystem of AGORA2 Citrobacter portucalensis P10159, a genome-scale metabolic model of Citrobacter portucalensis P10159, version 2.01: 6 reactions and 4 genes.

reaction | equation | compartment | EC | gene rule | PMID
L-ascorbate 6-phosphate lactonase | L-ascorbate-6-phosphate + Water -> 3-keto-L-gulonate-6-phosphate + proton | cytosol | 3.1.1.- | Citrobacter_portucalensis_P10159__.RAST.CDS.2256 | -
galactarate dehydratase | D-Galactarate -> 5-Dehydro-4-deoxy-D-glucarate + Water | cytosol | 4.2.1.42 | Citrobacter_portucalensis_P10159__.RAST.CDS.3348 | -
5-dehydro-4-deoxyglucarate aldolase | 5-Dehydro-4-deoxy-D-glucarate -> 2-Hydroxy-3-oxopropanoate + Pyruvate | cytosol | 4.1.2.20 | Citrobacter_portucalensis_P10159__.RAST.CDS.3350 | -
2-dehydro-3-deoxyglucarate aldolase (EC 4.1.2.20) | 2-Hydroxy-3-oxopropanoate + Pyruvate <-> 2-Dehydro-3-deoxy-D-glucarate | cytosol | 4.1.2.20 | Citrobacter_portucalensis_P10159__.RAST.CDS.3350 | -
glucarate dehydratase | D-glucarate(2-) -> 5-Dehydro-4-deoxy-D-glucarate + Water | cytosol | 4.2.1.40 | Citrobacter_portucalensis_P10159__.RAST.CDS.3793 | -
D-glucarate hydro-lyase | D-glucarate(2-) -> 2-Dehydro-3-deoxy-D-glucarate + Water | cytosol | 4.2.1.40 | Citrobacter_portucalensis_P10159__.RAST.CDS.3793 | -

Subsystem: Ascorbate and aldarate metabolism